Organism: Coffea canephora. Proteins placed by automatic annotation (unreviewed entries).

Member: ribonucleoside-diphosphate reductase (EC 1.17.4.1). Genes: GSCOC_T00037524001 (A0A068UWP9)
  a 2'-deoxyribonucleoside 5'-diphosphate + [thioredoxin]-disulfide + H2O = a ribonucleoside 5'-diphosphate + [thioredoxin]-dithiol [RHEA:23252]

Pathway: DNA replication (genetic information processing) in Coffea canephora.
